Selenocompound metabolism in Peptacetobacter hominis
Subsystem of 2518162.3 (emmamglass/ProbioticsAndWomensHealth), a genome-scale metabolic model of Peptacetobacter hominis. It holds 8 reactions and 21 genes.
The model file names no subsystems; reactions are grouped by the subsystem or pathway that their identifiers have in BiGG, VMH, KEGG or MetaCyc, so a group may be only a fragment of its pathway.
Gene identifiers with a prefix, such as phx:KGNDJEFE_01360, appear to be sequence matches in KEGG and can belong to other species.

reaction | equation | compartment | EC | gene rule | PMID
Selenocystathionine L-homocysteine-lyase (deaminating) | Selenocystathionine + H2O ⇌ Selenohomocysteine + NH3 + Pyruvate | cytosol | 4.4.1.8 | phx:KGNDJEFE_01360 or aarg:Aargi30884_25720 or bpn:BPEN_069 or tta:Theth_1508 | -
5-methyltetrahydropteroyltri-L-glutamate:L-selenohomocysteine Se-methyltransferase | 5-Methyltetrahydropteroyltri-L-glutamate + Selenohomocysteine ⇌ Tetrahydropteroyltri-L-glutamate + Selenomethionine | cytosol | 2.1.1.13, 2.1.1.14 | phx:KGNDJEFE_00287 or eel:EUBELI_01383 | -
Selenomethionine methanethiol-lyase (deaminating) | Selenomethionine + H2O ⇌ Methaneselenol + NH3 + 2-Oxobutyrate | cytosol | 4.4.1.1, 4.4.1.11 | cbi:CLJ_B0032 | -
methaneselenol:NADP+ oxidoreductase | Methylselenic acid + 2 NADPH + 3 H+ ⇌ 2 H2O + 2 NADP + Methaneselenol | cytosol | 1.8.1.9 | phx:KGNDJEFE_01782 or cbl:CLK_2876 or chy:CHY_0560 or tpr:Tpau_2496 or arf:AR1Y2_0984 | -
ATP:selenate adenylyltransferase | Selenate + ATP ⇌ Adenylylselenate + PPi | cytosol | 2.7.7.4 | spc:Sputcn32_3042 or kna:B0W47_02390 or sdv:BN159_2446 or brk:CWS35_01960 or hoh:Hoch_6447 or bja:bll1475 or gba:J421_6045 | -
Hydrogen selenide:NADP+ oxidoreductase | Selenite + 3 NADPH + 4 H+ ⇌ Selenide + 3 H2O + 3 NADP | cytosol | 1.8.1.-, 1.8.1.9 | phx:KGNDJEFE_01782 or cbl:CLK_2876 or chy:CHY_0560 or tpr:Tpau_2496 or arf:AR1Y2_0984 | -
Selenide,Water Dikinase | H2O + ATP + Selenide ⇌ Phosphate + AMP + H+ + Selenophosphate | cytosol | 2.7.9.3 | roc:HF520_03055 | -
Selenocysteine synthase | Selenophosphate + L-Seryl-tRNA(Sec) ⇌ L-Selenocysteinyl-tRNA(Sec) + Phosphate + 2 H+ | cytosol | 2.9.1.1 | phx:KGNDJEFE_01878 | -